BnaCnng13490D targets
Brassica napus, PlantRegMap

Method: promoter motif matches that lie in conserved elements or pass the FunTFBS conservation filter

Targets with a functional binding site (FunTFBS) (18):
BnaA03g30950D, BnaA03g34400D, BnaA03g56470D, BnaA06g02510D, BnaA06g27600D, BnaA09g02390D, BnaA09g13950D, BnaA09g26890D, BnaA09g27580D, BnaA09g27590D, BnaA10g16870D, BnaC02g23540D, BnaC03g42400D, BnaC05g25570D, BnaC08g02220D, BnaC08g33100D, BnaCnng32010D, BnaCnng60380D
